L-tyrosine biosynthesis in Actinomadura madurae

Class: Amino-acid biosynthesis. Proteins placed by automatic annotation (unreviewed entries).

Sub-pathway: (4-hydroxyphenyl)pyruvate from prephenate (NAD(+) route)
Step 1 of 1: prephenate dehydrogenase (EC 1.3.1.12). Genes: SAMN04489713_101918 (A0A1I4XL04), SAMN04489713_1011172 (A0A1I4Y3P3)
  prephenate + NAD(+) = 3-(4-hydroxyphenyl)pyruvate + CO2 + NADH [RHEA:13869]
